# Nicotinate and nicotinamide metabolism - Kovacikia minuta
KEGG pathway kov00760
Organism: Kovacikia minuta (Prokaryotes > Bacteria > Cyanobacteriota > Kovacikia)
Projected from a reference pathway through KEGG orthologs, so not all of it need apply to this organism.
Class: Metabolism > Metabolism of cofactors and vitamins

NAD biosynthesis, aspartate => quinolinate => NAD (module M00115, complete in this genome):
Step 1: L-Aspartate => Iminoaspartate. L-Aspartate + Oxygen <=> Iminoaspartate + Hydrogen peroxide (R00481, EC 1.4.3.16). Catalysed by L-aspartate oxidase: nadB (K9N68_26960).
Step 2: Iminoaspartate => Quinolinate. Quinolinate + 2 H2O + Orthophosphate <=> Iminoaspartate + Glycerone phosphate (R04292, EC 2.5.1.72). Catalysed by quinolinate synthase: nadA (K9N68_11080).
Step 3: Quinolinate => Nicotinate D-ribonucleotide. Nicotinate D-ribonucleotide + Diphosphate + CO2 <=> Quinolinate + 5-Phospho-alpha-D-ribose 1-diphosphate (R03348, EC 2.4.2.19). Catalysed by nicotinate-nucleotide pyrophosphorylase (carboxylating): nadC (K9N68_14165).
Step 4: Nicotinate D-ribonucleotide <=> Deamino-NAD+. ATP + Nicotinate D-ribonucleotide <=> Diphosphate + Deamino-NAD+ (R03005, EC 2.7.7.18). Catalysed by nicotinate-nucleotide adenylyltransferase: K9N68_23410, nadD (K9N68_28785).
Step 5: Deamino-NAD+ => NAD+. ATP + Deamino-NAD+ + L-Glutamine + H2O <=> AMP + Diphosphate + NAD+ + L-Glutamate (R00257, EC 6.3.5.1). Catalysed by NAD+ synthase (glutamine-hydrolysing): K9N68_20510.

Further reactions:
- Succinate semialdehyde => Succinate. Succinate semialdehyde + NAD+ + H2O <=> Succinate + NADH + H+ (R00713, EC 1.2.1.16). Catalysed by succinate-semialdehyde dehydrogenase / glutarate-semialdehyde dehydrogenase: K9N68_08145.
- Succinate semialdehyde => Succinate. Succinate semialdehyde + NADP+ + H2O <=> Succinate + NADPH + H+ (R00714, EC 1.2.1.16, 1.2.1.79). Catalysed by succinate-semialdehyde dehydrogenase / glutarate-semialdehyde dehydrogenase: K9N68_08145.
- Nicotinate D-ribonucleotide <=> Nicotinate. Nicotinate D-ribonucleotide + Diphosphate + ADP + Orthophosphate <=> Nicotinate + 5-Phospho-alpha-D-ribose 1-diphosphate + ATP + H2O + H+ (R01724, EC 6.3.4.21). Catalysed by nicotinate phosphoribosyltransferase: K9N68_23415.
- Nicotinate D-ribonucleotide => Nicotinate D-ribonucleoside. Nicotinate D-ribonucleotide + H2O <=> Nicotinate D-ribonucleoside + Orthophosphate (R03346, EC 3.1.3.5). Catalysed by 5'-nucleotidase: K9N68_16530; 5'/3'-nucleotidase: surE (K9N68_32105), surE (K9N68_32795).
- Deamino-NAD+ => Nicotinate D-ribonucleotide. Deamino-NAD+ + H2O <=> AMP + Nicotinate D-ribonucleotide (R03004, EC 3.6.1.22). Catalysed by NAD+ diphosphatase: nudC (K9N68_06965).
- NAD+ => Nicotinamide D-ribonucleotide. NAD+ + H2O <=> AMP + Nicotinamide D-ribonucleotide (R00103, EC 3.6.1.22). Catalysed by NAD+ diphosphatase: nudC.
- Nicotinamide D-ribonucleotide <=> NAD+. ATP + Nicotinamide D-ribonucleotide <=> Diphosphate + NAD+ (R00137, EC 2.7.7.18). Catalysed by nicotinate-nucleotide adenylyltransferase: K9N68_23410, nadD.
- NAD+ => NADP+. ATP + NAD+ <=> ADP + NADP+ (R00104, EC 2.7.1.23). Catalysed by NAD+ kinase: K9N68_29150, K9N68_30905.
- NAD+ <=> NADP+. NADPH + NAD+ + H+ <=> NADP+ + NADH + H+ (R13176, EC 7.1.1.1). Catalysed by proton-translocating NAD(P)+ transhydrogenase subunit alpha: pntA (K9N68_19430); proton-translocating NAD(P)+ transhydrogenase subunit beta: pntB (K9N68_19425).
- Nicotinamide D-ribonucleotide => Nicotinamide-beta-riboside. Nicotinamide D-ribonucleotide + H2O <=> Nicotinamide-beta-riboside + Orthophosphate (R02323, EC 3.1.3.5). Catalysed by 5'-nucleotidase: K9N68_16530; 5'/3'-nucleotidase: surE.

Modules complete in this genome:
- NAD biosynthesis, aspartate => quinolinate => NAD (M00115)
